# Carbon fixation in photosynthetic organisms - Psychrobacter cryohalolentis
KEGG pathway pcr00710
Organism: Psychrobacter cryohalolentis (Prokaryotes > Bacteria > other Gammaproteobacteria > Psychrobacter)
Projected from a reference pathway through KEGG orthologs, so not all of it need apply to this organism.
Class: Metabolism > Energy metabolism

CAM (Crassulacean acid metabolism), dark (module M00168, complete in this genome):
Step 1: Phosphoenolpyruvate + CO2 => Oxaloacetate. Orthophosphate + Oxaloacetate <=> H2O + Phosphoenolpyruvate + CO2 (R00345, EC 4.1.1.31). Catalysed by phosphoenolpyruvate carboxylase: Pcryo_1822.
Step 2: Oxaloacetate => (S)-Malate. (S)-Malate + NAD+ <=> Oxaloacetate + NADH + H+ (R00342, EC 1.1.1.37). Catalysed by malate dehydrogenase: Pcryo_2044.

Reductive pentose phosphate cycle (Calvin cycle) (module M00165, partly present):
Step 1: CO2 + D-Ribulose 1,5-bisphosphate => 3-Phospho-D-glycerate. Reaction R00024. No gene is listed for this step.
Step 2: 3-Phospho-D-glycerate => 3-Phospho-D-glyceroyl phosphate. ATP + 3-Phospho-D-glycerate <=> ADP + 3-Phospho-D-glyceroyl phosphate (R01512, EC 2.7.2.3). Catalysed by phosphoglycerate kinase: Pcryo_0681.
Step 3: 3-Phospho-D-glyceroyl phosphate => D-Glyceraldehyde 3-phosphate. D-Glyceraldehyde 3-phosphate + Orthophosphate + NAD+ <=> 3-Phospho-D-glyceroyl phosphate + NADH + H+ (R01061, EC 1.2.1.12). Catalysed by glyceraldehyde 3-phosphate dehydrogenase (phosphorylating): Pcryo_1684, Pcryo_1842.
Step 4: D-Glyceraldehyde 3-phosphate <=> Glycerone phosphate (R01015, EC 5.3.1.1). Catalysed by triosephosphate isomerase (TIM): Pcryo_0070.
Step 5: D-Glyceraldehyde 3-phosphate + Glycerone phosphate => D-Fructose 1,6-bisphosphate. D-Fructose 1,6-bisphosphate <=> Glycerone phosphate + D-Glyceraldehyde 3-phosphate (R01068, EC 4.1.2.13). Catalysed by fructose-bisphosphate aldolase, class I: Pcryo_0092; fructose-bisphosphate aldolase, class II: Pcryo_0683.
Step 6: D-Fructose 1,6-bisphosphate => D-Fructose 6-phosphate. D-Fructose 1,6-bisphosphate + H2O <=> D-Fructose 6-phosphate + Orthophosphate (R00762, EC 3.1.3.11). Catalysed by fructose-1,6-bisphosphatase I: Pcryo_0530.
Step 7: D-Fructose 6-phosphate + D-Glyceraldehyde 3-phosphate <=> D-Erythrose 4-phosphate + D-Xylulose 5-phosphate (R01067, EC 2.2.1.1). Catalysed by transketolase: Pcryo_1849.
Step 8: D-Erythrose 4-phosphate + Glycerone phosphate => Sedoheptulose 1,7-bisphosphate. Sedoheptulose 1,7-bisphosphate <=> Glycerone phosphate + D-Erythrose 4-phosphate (R01829, EC 4.1.2.13). Catalysed by fructose-bisphosphate aldolase, class I: Pcryo_0092; fructose-bisphosphate aldolase, class II: Pcryo_0683.
Step 9: From the product of step 7: D-Erythrose 4-phosphate + D-Fructose 6-phosphate => Sedoheptulose 7-phosphate + D-Glyceraldehyde 3-phosphate. Sedoheptulose 7-phosphate + D-Glyceraldehyde 3-phosphate <=> D-Erythrose 4-phosphate + D-Fructose 6-phosphate (R08575, EC 2.2.1.2). Catalysed by transaldolase: Pcryo_1203.
Step 10: From the product of step 8: Sedoheptulose 1,7-bisphosphate => Sedoheptulose 7-phosphate. Reaction R01845. No gene is listed for this step.
Step 11: Sedoheptulose 7-phosphate + D-Glyceraldehyde 3-phosphate <=> D-Ribose 5-phosphate + D-Xylulose 5-phosphate (R01641, EC 2.2.1.1). Catalysed by transketolase: Pcryo_1849.
Step 12: D-Ribose 5-phosphate <=> D-Ribulose 5-phosphate (R01056, EC 5.3.1.6). Catalysed by ribose 5-phosphate isomerase A: Pcryo_1462.
Step 13: From the product of step 11: D-Xylulose 5-phosphate => D-Ribulose 5-phosphate. D-Ribulose 5-phosphate <=> D-Xylulose 5-phosphate (R01529, EC 5.1.3.1). Catalysed by ribulose-phosphate 3-epimerase: Pcryo_1994.
Step 14: D-Ribulose 5-phosphate => D-Ribulose 1,5-bisphosphate. Reaction R01523. No gene is listed for this step.

Further reactions:
- (S)-Malate <=> Pyruvate + CO2. (S)-Malate + NADP+ <=> Pyruvate + CO2 + NADPH + H+ (R00216, EC 1.1.1.40). Catalysed by malate dehydrogenase (oxaloacetate-decarboxylating)(NADP+): Pcryo_0997.

Modules complete in this genome:
- CAM (Crassulacean acid metabolism), dark (M00168)
